One subsystem of KBase model GCF_000299115.1, a genome-scale metabolic model of alpha proteobacterium HIMB59: 6 reactions and 5 genes.
The model file names no subsystems; reactions are grouped by the subsystem or pathway that their identifiers have in BiGG, VMH, KEGG or MetaCyc, so a group may be only a fragment of its pathway.

1. 1D-myo-Inositol 1-phosphate phosphohydrolase, EC 3.1.3.25
   H2O + Inositol 1-phosphate -> Phosphate + L-Inositol  (cytosol)
   Genes: HIMB59_RS00255
   KEGG R01185

2. 2-Deoxy-5-keto-D-gluconic acid 6-phosphate Dihydroxyacetone phosphate-lyase, EC 4.1.2.29
   DKHP <-> Glycerone-phosphate + 3-Oxopropanoate  (cytosol)
   Genes: HIMB59_RS03355
   KEGG R05378

3. 1D-myo-Inositol 4-phosphate phosphohydrolase, EC 3.1.3.25
   H2O + Inositol 4-phosphate -> Phosphate + L-Inositol  (cytosol)
   Genes: HIMB59_RS00255
   KEGG R01186

4. 2,4,6/3,5-Pentahydroxycyclohexanone hydro-lyase, EC 4.2.1.44
   2-Inosose -> H2O + DKDI  (cytosol)
   Genes: HIMB59_RS03275
   KEGG R02782

5. 3D-(3,5/4)-Trihydroxycyclohexane-1,2-dione acylhydrolase (decyclizing), EC 3.7.1.-, 3.7.1.22
   H2O + DKDI -> H+ + 5-Deoxy glucuronic acid  (cytosol)
   Genes: HIMB59_RS02680
   KEGG R08603

6. 5-Deoxy-glucuranate isomerase, EC 5.3.1.-
   5-Deoxy glucuronic acid <-> DKH  (cytosol)
   Genes: HIMB59_RS03350
   KEGG R08503

Subsystem: Inositol phosphate metabolism